Pathway: Flagellar assembly - Tatumella citrea
KEGG pathway tci02040
Organism: Tatumella citrea (Prokaryotes > Bacteria > Enterobacteria > Tatumella)
Genes are placed on KEGG's reference pathway by orthology. The organism may not use every step.
Class: Cellular Processes > Cell motility

Genes:
* A7K98_11070: flagellar hook-basal body complex protein FliE [K02408]
* A7K98_11075: flagellar M-ring protein FliF [K02409]
* A7K98_11080: flagellar motor switch protein FliG [K02410]
* A7K98_11085: hypothetical protein [K02411]
* A7K98_11090: flagellar protein export ATPase FliI [K02412; EC 7.4.2.8]
* A7K98_11095: flagellar export protein FliJ [K02413]
* A7K98_11100: hypothetical protein [K02414]
* A7K98_11105: hypothetical protein [K02415]
* A7K98_11110: flagellar motor switch protein FliM [K02416]
* A7K98_11115: flagellar motor switch protein FliN [K02417]
* A7K98_11120: flagellar biosynthetic protein FliO [K02418]
* A7K98_11125: flagellar biosynthetic protein FliP [K02419]
* fliQ (A7K98_11130): flagellar export apparatus protein FliQ [K02420]
* A7K98_11135: flagellar biosynthetic protein FliR [K02421]
* A7K98_10820: hypothetical protein [K03516]
* A7K98_10825: flagellar biosynthesis protein FlhA [K02400]
* A7K98_10830: flagellar biosynthesis protein FlhB [K02401]
* A7K98_07455: flagella basal body P-ring formation protein FlgA [K02386]
* A7K98_07460: flagellar basal-body rod protein FlgB [K02387]
* A7K98_07465: flagellar basal body rod protein FlgC [K02388]
* flgD (A7K98_07470): flagellar basal body rod modification protein [K02389]
* flgE (A7K98_07475): flagellar hook protein FlgE [K02390]
* flgF (A7K98_07480): flagellar biosynthesis protein FlgF [K02391]
* A7K98_07485: flagellar basal-body rod protein FlgG [K02392]
* A7K98_07490: flagellar basal body L-ring protein [K02393]
* flgI (A7K98_07495): flagellar biosynthesis protein FlgA [K02394]
* A7K98_07500: flagellar rod assembly protein/muramidase FlgJ [K02395]
* A7K98_07505: flagellar hook-associated protein FlgK [K02396]
* A7K98_07510: flagellar hook-associated protein 3 [K02397]
* A7K98_11015: flagellin [K02406]
* A7K98_11025: flagellar filament capping protein FliD [K02407]
* A7K98_11030: flagellar export chaperone FliS [K02422]
* A7K98_10875: flagellar motor stator protein MotA [K02556]
* A7K98_10870: flagellar motor protein MotB [K02557]
* A7K98_07450: flagellar biosynthesis anti-sigma factor FlgM [K02398]
* A7K98_07445: hypothetical protein [K02399]
* A7K98_12005: amino acid ABC transporter substrate-binding protein [K02424]
* A7K98_03550: amino acid ABC transporter substrate-binding protein [K02424]
* A7K98_10995: hypothetical protein [K02425]
* A7K98_03175: RNA polymerase sigma factor RpoD [K03086]
* A7K98_10885: flagellar transcriptional activator FlhD [K02403]
* A7K98_10880: transcriptional regulator FlhC [K02402]
* A7K98_01050: RNA polymerase factor sigma-54 [K03092]
* A7K98_11000: RNA polymerase sigma factor FliA [K02405]
